# Glycerolipid metabolism - Dichelobacter nodosus
KEGG pathway dno00561
Organism: Dichelobacter nodosus (Prokaryotes > Bacteria > other Gammaproteobacteria > Dichelobacter)
The steps and any description are KEGG's general ones. This genome's genes are matched to them by orthology.
Class: Metabolism > Lipid metabolism

Reactions
- 1-Acyl-sn-glycerol 3-phosphate => Phosphatidate. Phosphatidate + CoA <=> 1-Acyl-sn-glycerol 3-phosphate + Acyl-CoA (R02241, EC 2.3.1.51). Catalysed by 1-acyl-sn-glycerol-3-phosphate acyltransferase: DNO_1058, DNO_0225.
- Glycerol => sn-Glycerol 3-phosphate. ATP + Glycerol <=> ADP + sn-Glycerol 3-phosphate (R00847, EC 2.7.1.30). Catalysed by glycerol kinase: glpK (DNO_0213).
- Acyl phosphate + sn-Glycerol 3-phosphate => 1-Acyl-sn-glycerol 3-phosphate. Acyl phosphate + sn-Glycerol 3-phosphate <=> 1-Acyl-sn-glycerol 3-phosphate + Orthophosphate (R12241, EC 2.3.1.275). Catalysed by acyl phosphate:glycerol-3-phosphate acyltransferase: DNO_1077.
- Acyl-[acyl-carrier protein] => Acyl phosphate. Acyl-[acyl-carrier protein] + Orthophosphate <=> Acyl phosphate + Acyl-carrier protein (R12240, EC 2.3.1.274). Catalysed by phosphate acyltransferase: plsX (DNO_1206).
